AGORA2 Oxalobacter formigenes OXCC13, a genome-scale metabolic model of Oxalobacter formigenes OXCC13: subsystems with one or two reactions
Reactions are grouped by the subsystem they have in other AGORA2 strains.

1. arabinose-5-phosphate isomerase, EC 5.3.1.13
   D-ribulose 5-phosphate(2-) <=> D-Arabinose 5-phosphate  (cytoplasm)
   Genes: 556269.4.peg.500
2. L-ribulose-5-phosphate 3-epimerase
   L-Ribulose 5-phosphate <=> L-Xylulose 5-phosphate  (cytoplasm)
   Genes: 556269.4.722_38.peg
Subsystem: Pentose and glucuronate interconversions

1. ATP synthase three protons for one ATP , periplasmatic
   ADP [cytoplasm] + 3 H+ [periplasm] + phosphate [cytoplasm] => ATP [cytoplasm] + H2O [cytoplasm] + 2 H+ [cytoplasm]
2. Formate/ oxalate exchange, periplasmatic
   Formate [cytoplasm] + H+ [cytoplasm] + oxalate(2-) [periplasm] <=> Formate [periplasm] + H+ [periplasm] + oxalate(2-) [cytoplasm]
Subsystem: Transport

1. Dimethylallyltranstransferase, EC 2.5.1.1
   Dimethylallyl diphosphate + Isopentenyl diphosphate => Geranyl diphosphate + Diphosphate  (cytoplasm)
   Genes: 556269.4.peg.885 or 556269.4.peg.961
2. Geranyltranstransferase, EC 2.5.1.10
   Geranyl diphosphate + Isopentenyl diphosphate => Farnesyl diphosphate + Diphosphate  (cytoplasm)
   Genes: 556269.4.peg.885 or 556269.4.peg.961
Subsystem: Cholesterol metabolism

1. D-Fructose-6-phosphate D-erythrose-4-phosphate-lyase, EC 4.1.2.22
   D-Fructose 6-phosphate + phosphate => Acetyl phosphate + D-Erythrose 4-phosphate + H2O  (cytoplasm)
   Genes: 556269.4.peg.851
2. D-Fructose 1-Phosphate D-Glyceraldehyde-3-Phosphate-Lyase, EC 4.1.2.13
   D-Fructose 1-phosphate <=> Dihydroxyacetone phosphate + D-Glyceraldehyde  (cytoplasm)
   Genes: 556269.4.peg.265
Subsystem: Fructose and mannose metabolism

1. formate dehydrogenase (quinone-8: 2 protons), periplasmatic
   Formate [cytoplasm] + 3 H+ [cytoplasm] + Ubiquinone-8 [cytoplasm] => CO2 [cytoplasm] + 2 H+ [periplasm] + Ubiquinol-8 [cytoplasm]
2. NADH dehydrogenase (ubiquinone-8 & 3.5 protons), periplasmatic
   4.5 H+ [cytoplasm] + NADH [cytoplasm] + Ubiquinone-8 [cytoplasm] => 3.5 H+ [periplasm] + NAD+ [cytoplasm] + Ubiquinol-8 [cytoplasm]
Subsystem: Respiration

1. Glucose-1-Phosphate Thymidylyltransferase, EC 2.7.7.24
   dTTP + D-Glucose 1-phosphate + H+ => dTDP-glucose(2-) + Diphosphate  (cytoplasm)
   Genes: 556269.4.peg.129 or 556269.4.peg.672
2. DTDPglucose 4, 6-Dehydratase, EC 4.2.1.46
   dTDP-glucose(2-) => dTDP-4-dehydro-6-deoxy-alpha-D-glucose(2-) + H2O  (cytoplasm)
   Genes: 556269.4.peg.126 or (556269.4.peg.1823 and 556269.4.peg.1824)
Subsystem: Nucleotide sugar metabolism

1. UTP-Glucose-1-Phosphate Uridylyltransferase, EC 2.7.7.9
   D-Glucose 1-phosphate + H+ + UTP <=> Diphosphate + UDPglucose  (cytoplasm)
   Genes: 556269.4.peg.1373 or 556269.4.peg.317
2. UDPglucose 4-Epimerase, EC 5.1.3.2
   UDPglucose <=> UDP-D-galactose(2-)  (cytoplasm)
   Genes: 556269.4.peg.139 or 556269.4.peg.601
Subsystem: Galactose metabolism

1. Glutamyl-tRNA synthetase, EC 6.1.1.17
   ATP + L-glutamate + tRNA (Glu) => AMP + L-Glutamyl-tRNA(Glu) + Diphosphate  (cytoplasm)
   Genes: 556269.4.peg.345
Subsystem: tRNA Charging

1. Carboxylic Acid Dissociation, EC 4.2.1.1
   CO2 + H2O <=> H+ + Bicarbonate  (cytoplasm)
   Genes: 556269.4.peg.647
Subsystem: Miscellaneous

1. Malonate decarboxylase, EC 4.1.1.89
   Malonate + H+ => Acetate + CO2  (cytoplasm)
   Genes: 556269.4.peg.2187 and 556269.4.peg.2188 and 556269.4.peg.2189 and 556269.4.peg.2190 and 556269.4.peg.2191 and 556269.4.peg.2194
2. Peptide-methionine thioredoxin-disulfide S-oxidoreductase
   H2O + Peptide-L-methionine + Oxidized thioredoxin <=> Peptide-L-methionine (R)-S-oxide + Reduced thioredoxin  (cytoplasm)
   Genes: 556269.4.peg.1321
Subsystem: Others

1. Inorganic Diphosphatase, EC 3.6.1.1
   H2O + Diphosphate => H+ + 2 phosphate  (cytoplasm)
   Genes: 556269.4.peg.2088 or 556269.4.peg.210
Subsystem: Oxidative phosphorylation

1. Superoxide Dismutase, EC 1.15.1.1
   2 H+ + 2 superoxide => Hydrogen peroxide + O2  (cytoplasm)
   Genes: 556269.4.peg.415
2. hydrogen peroxide reductase (thioredoxin), EC 1.11.1.7
   Hydrogen peroxide + Reduced thioredoxin => 2 H2O + Oxidized thioredoxin  (cytoplasm)
   Genes: 556269.4.peg.1290
Subsystem: ROS detoxification

1. succinate-semialdehyde dehydrogenase (NADP), reversible, EC 1.2.1.16
   H2O + NADP+ + Succinic semialdehyde <=> 2 H+ + NADPH + Succinate  (cytoplasm)
   Genes: 556269.4.peg.1792
Subsystem: Butanoate metabolism

1. Thioredoxin reductase (EC 1.8.1.9)
   H+ + NADPH + Oxidized thioredoxin <=> NADP+ + Reduced thioredoxin  (cytoplasm)
   Genes: 556269.4.peg.1435 or 556269.4.peg.187
Subsystem: Sulfur metabolism

1. Uroporphyrinogen-Iii Synthase, EC 4.2.1.75
   Hydroxymethylbilane => H2O + Uroporphyrinogen III  (cytoplasm)
   Genes: 556269.4.peg.1328
Subsystem: Heme synthesis